One subsystem of Gut microbiome atlas model msp_1173c, a genome-scale metabolic model of unclassified Oscillospiraceae (metagenomic species pangenome msp_1173c): 12 reactions.
The model file names no subsystems; reactions are grouped by the subsystem or pathway that their identifiers have in BiGG, VMH, KEGG or MetaCyc, so a group may be only a fragment of its pathway.

1. L-2-Aminoadipate:2-oxoglutarate aminotransferase, EC 2.6.1.39
   2-Oxoglutarate + L-2-Aminoadipate ⇌ L-Glutamate + 2-Oxoadipate  (cytosol)

2. Acetyl-L,L-diaminopimelate aminotransferase, EC 2.6.1.-
   2-Oxoglutarate + N-acetyl-LL-2,6-diaminopimelate ⇌ L-Glutamate + L-2-Acetamido-6-oxopimelate  (cytosol)

3. N-Succinyl-L-2,6-diaminoheptanedioate:2-ocoglytarate, EC 2.6.1.17
   2-Oxoglutarate + N-Succinyl-L-2,6-diaminopimelate ⇌ L-Glutamate + N-Succinyl-L-2-amino-6-oxopimelate  (cytosol)

4. Acetyl-CoA:L-2,3,4,5-tetrahydrodipicolinate N2-acetyltransferase, EC 2.3.1.89
   H2O + Acetyl-CoA + tetrahydrodipicolinate ⇌ CoA + L-2-Acetamido-6-oxopimelate  (cytosol)

5. N6-Acetyl-LL-2,6-diaminoheptanedioate amidohydrolase, EC 3.5.1.47
   H2O + N-acetyl-LL-2,6-diaminopimelate → Acetate + LL-2,6-Diaminopimelate  (cytosol)

6. N-Succinyl-LL-2,6-diaminoheptanedioate amidohydrolase, EC 3.5.1.18
   H2O + N-Succinyl-L-2,6-diaminopimelate ⇌ Succinate + LL-2,6-Diaminopimelate  (cytosol)

7. LL-2,6-Diaminoheptanedioate 2-epimerase, EC 5.1.1.7
   LL-2,6-Diaminopimelate ⇌ meso-2,6-Diaminopimelate  (cytosol)

8. meso-2,6-Diaminoheptanedioate carboxy-lyase, EC 4.1.1.20
   H+ + meso-2,6-Diaminopimelate → CO2 + L-Lysine  (cytosol)

9. UDP-N-acetylmuramoyl-L-alanyl-D-glutamate:meso-2,6-, EC 6.3.2.13
   ATP + meso-2,6-Diaminopimelate + UDP-N-acetylmuramoyl-L-alanyl-D-glutamate → ADP + Phosphate + H+ + UDP-N-acetylmuramoyl-L-alanyl-D-gamma-glutamyl-meso-2-6-diaminopimelate  (cytosol)

10. UDP-N-acetylmuramoyl-L-alanyl-D-glutamyl-meso-2,6-, EC 6.3.2.10, 6.3.2.15
   ATP + Ala-Ala + UDP-N-acetylmuramoyl-L-alanyl-D-gamma-glutamyl-meso-2-6-diaminopimelate → ADP + Phosphate + H+ + UDP-N-acetylmuramoyl-L-alanyl-D-glutamyl-6-carboxy-L-lysyl-D-alanyl- D-alanine  (cytosol)

11. 2,3,4,5-Tetrahydrodipicolinate:NAD+ oxidoreductase, EC 1.3.1.26
   NAD + tetrahydrodipicolinate ⇌ NADH + H+ + Dihydrodipicolinate  (cytosol)

12. 2,3,4,5-Tetrahydrodipicolinate:NADP+ oxidoreductase, EC 1.3.1.26
   NADP + tetrahydrodipicolinate ⇌ NADPH + H+ + Dihydrodipicolinate  (cytosol)

Subsystem: Lysine biosynthesis